One subsystem of Hypericibacter-adhaerens (paromita98/RECONSTRUCTION-OF-GENOME-SCALE-METABOLIC-MODEL), a genome-scale metabolic model of Hypericibacter adhaerens: 19 reactions and 7 genes.

- NADP + Precorrin 6B <=> H+ + NADPH + Precorrin 6A in the cytosol. precorrin-6Y:NADP+ oxidoreductase (EC 1.3.1.54), no gene assigned. MetaNetX MNXR102396.
- 2 H+ + Acetate + S-Adenosyl-homocysteine + Precorrin 6A => H2O + S-Adenosyl-L-methionine + Precorrin 5 in the cytosol. Precorrin 5 <=> Precorrin 6X (EC 2.1.1.152), no gene assigned. KEGG R05219; MetaNetX MNXR103404.
- 2 S-Adenosyl-L-methionine + UroporphyrinogenIII <=> H+ + 2 S-Adenosyl-homocysteine + Precorrin 2 in the cytosol. S-Adenosyl-L-methionine:uroporphyrin-III C-methyltransferase (EC 2.1.1.107), encoded by NZ_CP042582_1_487432_488778. KEGG R03194; MetaNetX MNXR105137.
- S-Adenosyl-L-methionine + Precorrin 2 <=> H+ + S-Adenosyl-homocysteine + Precorrin 3A in the cytosol. S-Adenosyl-L-methionine:precorrin-4 C20-methyltransferase (EC 2.1.1.130), no gene assigned. KEGG R03948; MetaNetX MNXR102394.
- 2 S-Adenosyl-L-methionine + Precorrin 6B <=> 2 H+ + CO2 + 2 S-Adenosyl-homocysteine + Precorrin 8 in the cytosol. S-Adenosyl-L-methionine:1-precorrin-6Y C5,15-methyltransferase (C-12-decarboxylating) (EC 2.1.1.132), encoded by NZ_CP042582_1_4235588_4234395.
- S-Adenosyl-L-methionine + Precorrin 3B <=> 2 H+ + S-Adenosyl-homocysteine + Precorrin 4 in the cytosol. S-Adenosyl-L-methionine:precorrin-3B C17-methyltransferase (EC 2.1.1.131), no gene assigned. MetaNetX MNXR102393.
- S-Adenosyl-L-methionine + Precorrin 4 <=> H+ + S-Adenosyl-homocysteine + Precorrin 5 in the cytosol. S-adenosyl-L-methionine:precorrin-4 C11 methyltransferase (EC 2.1.1.133), encoded by NZ_CP042582_1_4231787_4231068. MetaNetX MNXR102392.
- S-Adenosyl-L-methionine + Cobalt-precorrin 3 <=> S-Adenosyl-homocysteine + Cobalt-precorrin 4 in the cytosol. precorrin-3B C17-methyltransferase (EC 2.1.1.131), no gene assigned. KEGG R05809; MetaNetX MNXR96833.
- 2 S-Adenosyl-L-methionine + Cobalt-precorrin 6B <=> H+ + CO2 + 2 S-Adenosyl-homocysteine + Cobalt-precorrin 8 in the cytosol. precorrin-6Y C5,15-methyltransferase (decarboxylating) (EC 2.1.1.132), encoded by NZ_CP042582_1_4235588_4234395. KEGG R05813; MetaNetX MNXR96866.
- S-Adenosyl-L-methionine + UroporphyrinogenIII <=> H+ + S-Adenosyl-homocysteine + Precorrin 1 in the cytosol. S-adenosyl-L-methionine:uroporphyrinogen-III C-methyltransferase (EC 2.1.1.107), encoded by NZ_CP042582_1_487432_488778. KEGG R07237; MetaNetX MNXR110922.
- S-Adenosyl-L-methionine + Precorrin 1 <=> S-Adenosyl-homocysteine + Precorrin 2 in the cytosol. S-adenosyl-L-methionine:precorrin-1 C-methyltransferase (EC 2.1.1.107), encoded by NZ_CP042582_1_487432_488778. KEGG R07238; MetaNetX MNXR110923.
- Cobalt-precorrin 8 => Cobyrinate in the cytosol. precorrin-8X methylmutase (EC 5.4.99.61, 5.4.1.2), no gene assigned.
- S-Adenosyl-L-methionine + Cobalt-precorrin 4 => H+ + S-Adenosyl-homocysteine + Cobalt-precorrin 5 in the cytosol. cobalt-precorrin-4 methyltransferase (EC 2.1.1.133), encoded by NZ_CP042582_1_4231787_4231068.
- 3 H+ + Precorrin 8 <=> Hydrogenobyrinate in the cytosol. Precorrin 8X 11,12-methylmutase (EC 5.4.99.61, 5.4.1.2), no gene assigned.
- 2 H2O + 2 ATP + 2 L-Glutamine + Hydrogenobyrinate => 2 Phosphate + 2 H+ + 2 ADP + 2 L-Glutamate + Hydrogenobyrinate diamide in the cytosol. rxn06887 (EC 6.3.5.9), encoded by NZ_CP042582_1_4224025_4222724.
- H2O + ATP + Co2+ + Hydrogenobyrinate diamide <=> Phosphate + 5 H+ + ADP + Cob(II)yrinate diamide in the cytosol. hydrogenobyrinic-acid-a,c-diamide:cobalt cobalt-ligase (ADP-forming) (EC 6.6.1.2), encoded by NZ_CP042582_1_4244418_4240699 and NZ_CP042582_1_4759654_4760592 and NZ_CP042582_1_4760654_4762444.
- 2 H+ + O2 + NADH + Precorrin 3A => H2O + NAD + Precorrin 3B in the cytosol. precorrin-3A,NADH:oxygen oxidoreductase (20-hydroxylating) (EC 1.14.13.83), no gene assigned. MetaNetX MNXR109400.
- S-Adenosyl-L-methionine + Cobalt-precorrin 6B => CO2 + S-Adenosyl-homocysteine + Cobalt-precorrin 7 in the cytosol. rxn07588 (EC 2.1.1.132), encoded by NZ_CP042582_1_4235588_4234395.
- H+ + NADPH + Cobalt-precorrin 6 <=> NADP + Cobalt-precorrin 6B in the cytosol. precorrin-6A reductase (EC 1.3.1.54), no gene assigned.

Subsystem: cob(II)yrinate a,c-diamide biosynthesis II (late cobalt incorporation)